Organism: Shimwellia blattae DSM 4481 = NBRC 105725. Proteins placed by automatic annotation (unreviewed entries).

Sub-pathway: menaquinol from 1,4-dihydroxy-2-naphthoate
Step 1 of 2: 1,4-dihydroxy-2-naphthoate polyprenyltransferase (EC 2.5.1.74). Genes: menA (EBL_c38630, I2BED7)
  an all-trans-polyprenyl diphosphate + 1,4-dihydroxy-2-naphthoate + H(+) = a 2-demethylmenaquinol + CO2 + diphosphate [RHEA:26478]
Step 2 of 2: demethylmenaquinone methyltransferase (EC 2.1.1.163); 2-methoxy-6-polyprenyl-1,4-benzoquinol methylase (EC 2.1.1.201). Genes: ubiE (EBL_c37570, I2BE42)
  a 2-demethylmenaquinol + S-adenosyl-L-methionine = a menaquinol + S-adenosyl-L-homocysteine + H(+) [RHEA:42640]
  a 2-methoxy-6-(all-trans-polyprenyl)benzene-1,4-diol + S-adenosyl-L-methionine = a 5-methoxy-2-methyl-3-(all-trans-polyprenyl)benzene-1,4-diol + S-adenosyl-L-homocysteine + H(+) [RHEA:28286]

Not placed at a step:
Member: o-succinylbenzoate synthase (EC 4.2.1.113). Genes: menC (EBL_c12880, I2B787)
  (1R,6R)-6-hydroxy-2-succinyl-cyclohexa-2,4-diene-1-carboxylate = 2-succinylbenzoate + H2O [RHEA:10196]
Member: isochorismate synthase (EC 5.4.4.2). Genes: menF (EBL_c12840, I2B783)
  chorismate = isochorismate [RHEA:18985]
Member: 2-succinyl-5-enolpyruvyl-6-hydroxy-3-cyclohexene-1-carboxylic-acid synthase (EC 2.2.1.9). Genes: menD (EBL_c12850, I2B784)
  isochorismate + 2-oxoglutarate + H(+) = 5-enolpyruvoyl-6-hydroxy-2-succinyl-cyclohex-3-ene-1-carboxylate + CO2 [RHEA:25593]
Member: 2-succinyl-6-hydroxy-2,4-cyclohexadiene-1-carboxylate synthase (EC 4.2.99.20). Genes: yfbB (EBL_c12860, I2B785)
  5-enolpyruvoyl-6-hydroxy-2-succinyl-cyclohex-3-ene-1-carboxylate = (1R,6R)-6-hydroxy-2-succinyl-cyclohexa-2,4-diene-1-carboxylate + pyruvate [RHEA:25597]
Member: 1,4-dihydroxy-2-naphthoyl-CoA synthase (EC 4.1.3.36). Genes: menB (EBL_c12870, I2B786)
  2-succinylbenzoyl-CoA + H(+) = 1,4-dihydroxy-2-naphthoyl-CoA + H2O [RHEA:26562]

Pathway: menaquinone biosynthesis (quinol/quinone metabolism) in Shimwellia blattae DSM 4481 = NBRC 105725.
